Gprin1
Organism: Mus musculus (translated from human by orthology)
Identifier: Q3UNH4
Protein name: G protein-regulated inducer of neurite outgrowth 1

Regulation collected from pathway and interaction resources:
Mecp2 (Methyl-CpG-binding protein 2) activates Gprin1 [SIGNOR; PMID 18511691]